MapMan bin: Solute transport > primary active transport > P-type ATPase superfamily > P2 family > P2A-type calcium cation-transporting ATPase (ECA)
Species: Brachypodium distachyon
Database: MapMan bin assignment (PLAZA 5.0)
Identifier: 24.1.2.2.1
Parent bin: Solute transport > primary active transport > P-type ATPase superfamily > P2 family

Genes assigned to this bin (3):
- LOC100844515 (calcium-transporting ATPase 3, endoplasmic reticulum-type)
- LOC100840411 (calcium-transporting ATPase 4, endoplasmic reticulum-type)
- LOC100845328 (calcium-transporting ATPase 4, endoplasmic reticulum-type)
